One subsystem of EMBL GEMs Salibacterium halotolerans S7, a genome-scale metabolic model of Salibacterium halotolerans S7: 25 reactions and 10 genes.
The model file names no subsystems; reactions are grouped by the subsystem or pathway that their identifiers have in BiGG, VMH, KEGG or MetaCyc, so a group may be only a fragment of its pathway.

reaction | equation | compartment | EC | gene rule | PMID
Acetyl-CoA C-acetyltransferase | 2 Acetyl-CoA <-> Acetoacetyl-CoA + CoA | cytosol | 2.3.1.9 | WP_093334756.1 | -
3-hydroxyacyl-CoA dehydrogenase (acetoacetyl-CoA) | Acetoacetyl-CoA + H+ + NADH <-> (S)-3-Hydroxybutanoyl-CoA + NAD+ | cytosol | 1.1.1.35 | WP_093338914.1 | -
3-hydroxyacyl-CoA dehydrogenase (acetoacetyl-CoA) | (S)-3-Hydroxybutanoyl-CoA + NAD+ -> Acetoacetyl-CoA + H+ + NADH | cytosol | 1.1.1.35 | WP_093334654.1 | -
Acetyl-CoA C-acyltransferase (butanoyl-CoA) (r) | Acetyl-CoA + Butanoyl-CoA <-> 3-Oxohexanoyl-CoA + CoA | cytosol | 2.3.1.9 | WP_093334756.1 | -
3-hydroxyacyl-CoA dehydrogenase (3-oxohexanoyl-CoA) | 3-Oxohexanoyl-CoA + H+ + NADH <-> (S)-3-Hydroxyhexanoyl-CoA + NAD+ | cytosol | 1.1.1.35 | WP_093338914.1 | -
3-hydroxyacyl-CoA dehydrogenase (3-oxohexanoyl-CoA) | (S)-3-Hydroxyhexanoyl-CoA + NAD+ -> 3-Oxohexanoyl-CoA + H+ + NADH | cytosol | 1.1.1.35 | WP_093334654.1 | -
Acetyl-CoA carboxylase | Acetyl-CoA + ATP + Bicarbonate -> ADP + H+ + Malonyl-CoA + Phosphate | cytosol | 6.4.1.2 | WP_093336002.1 and WP_093337146.1 and WP_093337149.1 and WP_093338201.1 and WP_093338202.1 | -
Malonyl-CoA-ACP transacylase | Acyl carrier protein + Malonyl-CoA <-> CoA + Malonyl-[acyl-carrier protein] | cytosol | 2.3.1.86 | WP_093335001.1 and WP_093335003.1 | -
Beta-ketoacyl-ACP synthase (2) | Acetyl-CoA + H+ + Malonyl-[acyl-carrier protein] -> Acetoacetyl-ACP + CO2 + CoA | cytosol | 2.3.1.180 | - | -
Acyl-CoA dehydrogenase (butanoyl-CoA) | Butanoyl-CoA + FAD <-> Crotonoyl-CoA + FADH2 | cytosol | 1.3.99.3 | - | -
3-cis-2-trans-enoyl-CoA isomerase | Tetradecenoyl-CoA (n-C14:1CoA) <-> Trans-Tetradec-2-enoyl-CoA | cytosol | 5.3.3.8 | WP_093334654.1 | -
3-cis-2-trans-enoyl-CoA isomerase | Hexadecenoyl-CoA (n-C16:1CoA) <-> Trans-Hexadec-2-enoyl-CoA | cytosol | 5.3.3.8 | WP_093334654.1 | -
3-cis-2-trans-enoyl-CoA isomerase | Octadecenoyl-CoA (n-C18:1CoA) <-> Trans-Octadec-2-enoyl-CoA | cytosol | 5.3.3.8 | WP_093334654.1 | -
3-hydroxyacyl-CoA dehydrogenase (3-oxooctanoyl-CoA) | 3-Oxooctanoyl-CoA + H+ + NADH <-> (S)-3-Hydroxyoctanoyl-CoA + NAD+ | cytosol | 1.1.1.35 | WP_093338914.1 | -
3-hydroxyacyl-CoA dehydrogenase (3-oxooctanoyl-CoA) | (S)-3-Hydroxyoctanoyl-CoA + NAD+ -> 3-Oxooctanoyl-CoA + H+ + NADH | cytosol | 1.1.1.35 | WP_093334654.1 | -
3-hydroxyacyl-CoA dehydrogenase (3-oxodecanoyl-CoA) | 3-Oxodecanoyl-CoA + H+ + NADH <-> (S)-3-Hydroxydecanoyl-CoA + NAD+ | cytosol | 1.1.1.35 | WP_093338914.1 | -
3-hydroxyacyl-CoA dehydrogenase (3-oxodecanoyl-CoA) | (S)-3-Hydroxydecanoyl-CoA + NAD+ -> 3-Oxodecanoyl-CoA + H+ + NADH | cytosol | 1.1.1.35 | WP_093334654.1 | -
3-hydroxyacyl-CoA dehydrogenase (3-oxododecanoyl-CoA) | 3-Oxododecanoyl-CoA + H+ + NADH <-> (S)-3-Hydroxydodecanoyl-CoA + NAD+ | cytosol | 1.1.1.35 | WP_093338914.1 | -
3-hydroxyacyl-CoA dehydrogenase (3-oxododecanoyl-CoA) | (S)-3-Hydroxydodecanoyl-CoA + NAD+ -> 3-Oxododecanoyl-CoA + H+ + NADH | cytosol | 1.1.1.35 | WP_093334654.1 | -
3-hydroxyacyl-CoA dehydrogenase (3-oxotetradecanoyl-CoA) | 3-Oxotetradecanoyl-CoA + H+ + NADH <-> (S)-3-Hydroxytetradecanoyl-CoA + NAD+ | cytosol | 1.1.1.35 | WP_093338914.1 | -
3-hydroxyacyl-CoA dehydrogenase (3-oxotetradecanoyl-CoA) | (S)-3-Hydroxytetradecanoyl-CoA + NAD+ -> 3-Oxotetradecanoyl-CoA + H+ + NADH | cytosol | 1.1.1.35 | WP_093334654.1 | -
3-hydroxyacyl-CoA dehydrogenase (3-oxohexadecanoyl-CoA) | 3-Oxohexadecanoyl-CoA + H+ + NADH <-> (S)-3-Hydroxyhexadecanoyl-CoA + NAD+ | cytosol | 1.1.1.35 | WP_093338914.1 | -
3-hydroxyacyl-CoA dehydrogenase (3-oxohexadecanoyl-CoA) | (S)-3-Hydroxyhexadecanoyl-CoA + NAD+ -> 3-Oxohexadecanoyl-CoA + H+ + NADH | cytosol | 1.1.1.35 | WP_093334654.1 | -
3-hydroxyacyl-CoA dehydrogenase (3-oxooctadecanoyl-CoA), peroxisomal | 3-Oxooctadecanoyl-CoA + H+ + NADH <-> (S)-3-Hydroxyoctadecanoyl-CoA + NAD+ | cytosol | 1.1.1.35 | WP_093338914.1 | -
3-hydroxyacyl-CoA dehydrogenase (3-oxooctadecanoyl-CoA) | (S)-3-Hydroxyoctadecanoyl-CoA + NAD+ -> 3-Oxooctadecanoyl-CoA + H+ + NADH | cytosol | 1.1.1.35 | WP_093334654.1 | -

Subsystem: Membrane Lipid Metabolism